Vesicle trafficking > SNARE target membrane recognition and fusion complexes > maintenance and regulation > TNO1 tethering factor
Arabidopsis thaliana, MapMan bin assignment (Mercator4 X4, Ensembl Plants 39)

Identifier: 22.8.7.2
Parent bin: Vesicle trafficking > SNARE target membrane recognition and fusion complexes > maintenance and regulation

Genes assigned to this bin (1):
- TNO1 (TGN-related, localized SYP41 interacting protein)
